MapMan bin: Cytoskeleton organisation > microfilament network > actin polymerisation > formin actin filament elongation factor activities > group-II formin
Species: Miscanthus sinensis
Database: MapMan bin assignment (PLAZA 5.0)
Identifier: 20.2.2.6.2
Parent bin: Cytoskeleton organisation > microfilament network > actin polymerisation > formin actin filament elongation factor activities

Genes assigned to this bin (9):
- Misin14G115900
- Misin07G524500
- Misin03G295900
- Misin07G294800
- Misin13G123200
- Misin08G308300
- Misin15G150900
- Misin13G080700
- Misin04G343400
